Organism: Cyanidioschyzon merolae
Source: MapMan bin assignment (Mercator4 X4, Ensembl Plants 39)

BRF1 component (1):
CYME_CMA019C

BDP1 component (1):
CYME_CMD181C

MapMan bin: RNA biosynthesis > RNA polymerase III-dependent transcription > TFIIIb transcription factor complex
Identifier: 15.4.3
Parent bin: RNA biosynthesis > RNA polymerase III-dependent transcription
Child terms with annotated genes: RNA biosynthesis > RNA polymerase III-dependent transcription > TFIIIb transcription factor complex > BRF1 component (1); RNA biosynthesis > RNA polymerase III-dependent transcription > TFIIIb transcription factor complex > BDP1 component (1)
